Organism: Glareola pratincola. Proteins placed by automatic annotation (unreviewed entries).

Sub-pathway: dUMP from dCTP (dUTP route)
Step 2 of 2: dUTP diphosphatase (EC 3.6.1.23). Genes: Dut (GLAPRA_R02961, A0A7L4LR95)
  dUTP + H2O = dUMP + diphosphate + H(+) [RHEA:10248]

Pathway: dUMP biosynthesis (pyrimidine metabolism) in Glareola pratincola.
